# Bacteroides uniformis NBRC 113350

Carbohydrate-active enzymes of this genome, by CAZy family (locus or protein name [GenBank protein]).
Taxonomy ID: 820
Lineage: cellular organisms; Bacteria; Pseudomonadati; FCB group; Bacteroidota/Chlorobiota group; Bacteroidota; Bacteroidia; Bacteroidales; Bacteroidaceae; Bacteroides
Glycoside Hydrolases (GH) in 221 proteins; GlycosylTransferases (GT) in 70 proteins; Polysaccharide Lyases (PL) in 6 proteins; Carbohydrate Esterases (CE) in 7 proteins; Carbohydrate-Binding Modules (CBM) in 19 proteins

GH2
  Bun01g_25340 (fragment) [BBK88164.1]
  Bun01g_04650 (Lacz_3) [BBK86095.1]
  Bun01g_14850 [BBK87115.1]
  Bun01g_02710 (BgA) [BBK85901.1]
  Bun01g_08830 [BBK86513.1]
  Bun01g_09460 [BBK86576.1]
  Bun01g_38330 (BuGH2C) [BBK89463.1]
  Bun01g_10570 [BBK86687.1]
  Bun01g_03960 (Lacz_1) (fragment) [BBK86026.1]
  Bun01g_00360 [BBK85666.1]
  Bun01g_03980 (Lacz_2) [BBK86028.1]
  Bun01g_19170 [BBK87547.1]
  Bun01g_32510 [BBK88881.1]
  Bun01g_01060 (UidA) [BBK85736.1]
  Bun01g_04680 [BBK86098.1]
  Bun01g_25330 (fragment) [BBK88163.1]
  Bun01g_38350 (BuGH2B) [BBK89465.1]
  Bun01g_01070 [BBK85737.1]
  Bun01g_03890 [BBK86019.1]
  Bun01g_38440 (BuGH2A) [BBK89474.1]
GH2+CBM32
  Bun01g_08480 [BBK86478.1]
GH2+CBMnc
  Bun01g_05120 [BBK86142.1]
GH3
  Bun01g_04100 [BBK86040.1]
  Bun01g_02770 [BBK85907.1]
  Bun01g_08610 [BBK86491.1]
  Bun01g_01090 [BBK85739.1]
  Bun01g_16400 [BBK87270.1]
  Bun01g_04130 [BBK86043.1]
  Bun01g_10240 [BBK86654.1]
  Bun01g_05130 [BBK86143.1]
  Bun01g_05040 [BBK86134.1]
  Bun01g_32460 [BBK88876.1]
  Bun01g_02780 [BBK85908.1]
  Bun01g_17020 [BBK87332.1]
  Bun01g_09300 [BBK86560.1]
  Bun01g_20710 [BBK87701.1]
  Bun01g_10200 [BBK86650.1]
  Bun01g_10250 (XloA) [BBK86655.1]
  Bun01g_10580 [BBK86688.1]
  Bun01g_32470 [BBK88877.1]
  Bun01g_36040 [BBK89234.1]
  Bun01g_02100 [BBK85840.1]
GH5
  Bun01g_09290 [BBK86559.1]
  Bun01g_03940 [BBK86024.1]
  Bun01g_10540 [BBK86684.1]
  Bun01g_02680 [BBK85898.1]
  Bun01g_02670 [BBK85897.1]
GH9
  Bun01g_06760 (Egl2) [BBK86306.1]
GH9+CEnc
  Bun01g_18020 [BBK87432.1]
GH13
  Bun01g_20860 [BBK87716.1]
  Bun01g_19270 [BBK87557.1]
  Bun01g_27220 [BBK88352.1]
  Bun01g_19490 [BBK87579.1]
  Bun01g_27180 [BBK88348.1]
  Bun01g_37120 [BBK89342.1]
GH15
  Bun01g_27640 [BBK88394.1]
GH16
  Bun01g_38460 (BuGH16C) [BBK89476.1]
  Bun01g_38580 (Daga_1; BuGH16B) [BBK89488.1]
  Bun01g_20690 [BBK87699.1]
  Bun01g_38600 (Daga_2; BuGH16A) [BBK89490.1]
GH18
  Bun01g_17530 [BBK87383.1]
  Bun01g_37220 [BBK89352.1]
  Bun01g_31790 [BBK88809.1]
GH20
  Bun01g_17030 [BBK87333.1]
  Bun01g_36790 (ChB) [BBK89309.1]
  Bun01g_11880 (fragment) [BBK86818.1]
  Bun01g_18850 [BBK87515.1]
  Bun01g_33910 [BBK89021.1]
  Bun01g_00670 (fragment) [BBK85697.1]
GH23
  Bun01g_35550 [BBK89185.1]
  Bun01g_19850 [BBK87615.1]
GH23+CBM50
  Bun01g_15320 [BBK87162.1]
GH24
  Bun01g_12420 [BBK86872.1]
  Bun01g_26580 [BBK88288.1]
GH25
  Bun01g_21520 (fragment) [BBK87782.1]
GH26
  Bun01g_02490 [BBK85879.1]
GH26+CBM112+GH26
  Bun01g_02620 [BBK85892.1]
GH29
  Bun01g_03990 [BBK86029.1]
  Bun01g_17910 (fragment) [BBK87421.1]
  Bun01g_38450 (BuGH29) [BBK89475.1]
GH30
  Bun01g_01940 [BBK85824.1]
  Bun01g_14840 [BBK87114.1]
GH31
  Bun01g_08620 [BBK86492.1]
  Bun01g_06740 [BBK86304.1]
  Bun01g_36680 [BBK89298.1]
  Bun01g_04000 [BBK86030.1]
  Bun01g_28670 [BBK88497.1]
  Bun01g_02170 [BBK85847.1]
  Bun01g_10560 (XylS) [BBK86686.1]
GH32
  Bun01g_18150 [BBK87445.1]
  Bun01g_18180 [BBK87448.1]
  Bun01g_18140 [BBK87444.1]
GH36
  Bun01g_23620 [BBK87992.1]
  Bun01g_02210 (GalA) [BBK85851.1]
GH38
  Bun01g_08370 [BBK86467.1]
GH38+CBM32
  Bun01g_08510 [BBK86481.1]
GH42
  Bun01g_03970 [BBK86027.1]
GH43
  Bun01g_22210 (fragment) [BBK87851.1]
  Bun01g_05010 [BBK86131.1]
  Bun01g_08880 [BBK86518.1]
  Bun01g_03880 [BBK86018.1]
  Bun01g_08900 [BBK86520.1]
  Bun01g_04080 [BBK86038.1]
  Bun01g_01390 [BBK85769.1]
  Bun01g_05020 [BBK86132.1]
  Bun01g_08870 [BBK86517.1]
  Bun01g_08890 [BBK86519.1]
  Bun01g_08670 [BBK86497.1]
  Bun01g_22220 (fragment) [BBK87852.1]
  Bun01g_00260 [BBK85656.1]
GH43+CBM91
  Bun01g_10530 [BBK86683.1]
GH43+GH35+CBM32
  Bun01g_00230 [BBK85653.1]
GH43+GH43
  Bun01g_00410 [BBK85671.1]
GH51
  Bun01g_21750 [BBK87805.1]
  Bun01g_00390 [BBK85669.1]
  Bun01g_00370 [BBK85667.1]
GH53
  Bun01g_19160 [BBK87546.1]
GH55
  Bun01g_36270 [BBK89257.1]
  Bun01g_36280 [BBK89258.1]
GH57
  Bun01g_17310 [BBK87361.1]
GH63
  Bun01g_04640 [BBK86094.1]
  Bun01g_00690 [BBK85699.1]
  Bun01g_04690 [BBK86099.1]
GH65
  Bun01g_19130 [BBK87543.1]
GH66
  Bun01g_28680 [BBK88498.1]
GH73
  Bun01g_34850 [BBK89115.1]
  Bun01g_12850 [BBK86915.1]
GH73+CBM50
  Bun01g_30300 [BBK88660.1]
GH74
  Bun01g_01490 [BBK85779.1]
GH76
  Bun01g_01460 [BBK85776.1]
  Bun01g_08580 [BBK86488.1]
  Bun01g_08530 [BBK86483.1]
GH78
  Bun01g_08600 [BBK86490.1]
  Bun01g_08910 [BBK86521.1]
GH84
  Bun01g_36950 [BBK89325.1]
GH86
  Bun01g_38590 (BuGH86) [BBK89489.1]
GH88
  Bun01g_02190 [BBK85849.1]
  Bun01g_09610 [BBK86591.1]
GH89
  Bun01g_02130 [BBK85843.1]
  Bun01g_02140 (fragment) [BBK85844.1]
GH92
  Bun01g_19090 [BBK87539.1]
  Bun01g_36890 [BBK89319.1]
  Bun01g_08590 [BBK86489.1]
  Bun01g_02150 [BBK85845.1]
  Bun01g_00720 [BBK85702.1]
  Bun01g_05700 (fragment) [BBK86200.1]
  Bun01g_17450 [BBK87375.1]
  Bun01g_01400 [BBK85770.1]
  Bun01g_36900 [BBK89320.1]
  Bun01g_17540 [BBK87384.1]
  Bun01g_17570 [BBK87387.1]
  Bun01g_02120 [BBK85842.1]
  Bun01g_02260 [BBK85856.1]
  Bun01g_17480 [BBK87378.1]
GH94
  Bun01g_02720 [BBK85902.1]
GH95
  Bun01g_10590 [BBK86689.1]
GH97
  Bun01g_37110 [BBK89341.1]
  Bun01g_02740 [BBK85904.1]
  Bun01g_08100 (fragment) [BBK86440.1]
  Bun01g_28660 [BBK88496.1]
  Bun01g_02200 [BBK85850.1]
  Bun01g_08280 [BBK86458.1]
  Bun01g_00400 [BBK85670.1]
  Bun01g_08500 [BBK86480.1]
  Bun01g_02280 [BBK85858.1]
  Bun01g_01050 [BBK85735.1]
  Bun01g_03950 [BBK86025.1]
  Bun01g_19050 (fragment) [BBK87535.1]
  Bun01g_20760 [BBK87706.1]
GH99
  Bun01g_02270 (fragment) [BBK85857.1]
GH105
  Bun01g_00420 [BBK85672.1]
  Bun01g_05720 [BBK86202.1]
  Bun01g_01160 [BBK85746.1]
GH105+CE12
  Bun01g_02110 [BBK85841.1]
GH109
  Bun01g_01260 [BBK85756.1]
  Bun01g_18740 [BBK87504.1]
GH116
  Bun01g_17040 [BBK87334.1]
  Bun01g_16970 [BBK87327.1]
GH116+CBM38
  Bun01g_08270 [BBK86457.1]
GH117
  Bun01g_38610 (BuGH117A) [BBK89491.1]
  Bun01g_38340 (BuGH117B) [BBK89464.1]
  Bun01g_09440 [BBK86574.1]
GH123
  Bun01g_33920 [BBK89022.1]
GH125
  Bun01g_00680 [BBK85698.1]
  Bun01g_08300 (fragment) [BBK86460.1]
  Bun01g_08540 [BBK86484.1]
  Bun01g_19060 [BBK87536.1]
  Bun01g_01380 [BBK85768.1]
  Bun01g_04390 [BBK86069.1]
GH127
  Bun01g_00380 [BBK85668.1]
GH130
  Bun01g_02480 [BBK85878.1]
  Bun01g_17560 [BBK87386.1]
GH133
  Bun01g_17290 [BBK87359.1]
GH144
  Bun01g_05060 (fragment) [BBK86136.1]
  Bun01g_04150 [BBK86045.1]
  Bun01g_04090 [BBK86039.1]
GH154
  Bun01g_00440 [BBK85674.1]
GH158
  Bun01g_20700 [BBK87700.1]
GH171
  Bun01g_03790 [BBK86009.1]
  Bun01g_03700 [BBK86000.1]
GH172
  Bun01g_05100 [BBK86140.1]
  Bun01g_08310 [BBK86461.1]
  Bun01g_08210 [BBK86451.1]
  Bun01g_08130 [BBK86443.1]
  Bun01g_18160 [BBK87446.1]
  Bun01g_08380 [BBK86468.1]
  Bun01g_05090 [BBK86139.1]
  Bun01g_08350 [BBK86465.1]
  Bun01g_19070 [BBK87537.1]
  Bun01g_17010 [BBK87331.1]
GH182
  Bun01g_08920 [BBK86522.1]
GH183
  Bun01g_08250 [BBK86455.1]
  Bun01g_08090 [BBK86439.1]
  Bun01g_08360 [BBK86466.1]
  Bun01g_19080 [BBK87538.1]
GHnc
  Bun01g_17000 (fragment) [BBK87330.1]
GT1
  Bun01g_25910 [BBK88221.1]
GT2
  Bun01g_26010 [BBK88231.1]
  Bun01g_21330 [BBK87763.1]
  Bun01g_29620 [BBK88592.1]
  Bun01g_03320 [BBK85962.1]
  Bun01g_09880 [BBK86618.1]
  Bun01g_20630 [BBK87693.1]
  Bun01g_29630 [BBK88593.1]
  Bun01g_00070 [BBK85637.1]
  Bun01g_24040 [BBK88034.1]
  Bun01g_38100 (YkcG) [BBK89440.1]
  Bun01g_39540 [BBK89584.1]
  Bun01g_09900 [BBK86620.1]
  Bun01g_29650 [BBK88595.1]
  Bun01g_05910 [BBK86221.1]
  Bun01g_03750 [BBK86005.1]
  Bun01g_39510 [BBK89581.1]
  Bun01g_09800 [BBK86610.1]
  Bun01g_09940 [BBK86624.1]
  Bun01g_29580 [BBK88588.1]
GT3
  Bun01g_29830 [BBK88613.1]
GT4
  Bun01g_05900 [BBK86220.1]
  Bun01g_39550 (fragment) [BBK89585.1]
  Bun01g_24180 [BBK88048.1]
  Bun01g_22960 (fragment) [BBK87926.1]
  Bun01g_31120 [BBK88742.1]
  Bun01g_30670 [BBK88697.1]
  Bun01g_26140 [BBK88244.1]
  Bun01g_26070 [BBK88237.1]
  Bun01g_29480 [BBK88578.1]
  Bun01g_30660 (WlbE) [BBK88696.1]
  Bun01g_09930 [BBK86623.1]
  Bun01g_30750 [BBK88705.1]
  Bun01g_22950 [BBK87925.1]
  Bun01g_29060 [BBK88536.1]
  Bun01g_29610 [BBK88591.1]
  Bun01g_28970 (RfaG) [BBK88527.1]
  Bun01g_29590 [BBK88589.1]
  Bun01g_09760 [BBK86606.1]
  Bun01g_31090 (fragment) [BBK88739.1]
  Bun01g_39530 [BBK89583.1]
  Bun01g_17300 [BBK87360.1]
  Bun01g_39490 [BBK89579.1]
  Bun01g_26080 [BBK88238.1]
GT5
  Bun01g_17330 (fragment) [BBK87363.1]
GT9
  Bun01g_09810 (fragment) [BBK86611.1]
GT11
  Bun01g_09950 [BBK86625.1]
GT14
  Bun01g_05860 [BBK86216.1]
GT19
  Bun01g_15390 [BBK87169.1]
GT20
  Bun01g_27650 [BBK88395.1]
GT26
  Bun01g_22930 [BBK87923.1]
GT28
  Bun01g_04480 (MurG) [BBK86078.1]
GT30
  Bun01g_11180 [BBK86748.1]
GT35
  Bun01g_29820 [BBK88612.1]
  Bun01g_18460 [BBK87476.1]
GT51
  Bun01g_23540 (MtgA) [BBK87984.1]
  Bun01g_27050 [BBK88335.1]
GT119
  Bun01g_13450 [BBK86975.1]
  Bun01g_04470 [BBK86077.1]
GT122
  Bun01g_24170 [BBK88047.1]
  Bun01g_31160 (EpsG) [BBK88746.1]
GTnc
  Bun01g_30140 [BBK88644.1]
  Bun01g_31130 [BBK88743.1]
  Bun01g_30680 (fragment) [BBK88698.1]
  Bun01g_29090 [BBK88539.1]
  Bun01g_24550 [BBK88085.1]
  Bun01g_29490 [BBK88579.1]
  Bun01g_09910 [BBK86621.1]
  Bun01g_29470 [BBK88577.1]
  Bun01g_24230 [BBK88053.1]
PL8
  Bun01g_09420 (ChonabC) [BBK86572.1]
PL17
  Bun01g_02180 [BBK85848.1]
PL30
  Bun01g_09450 [BBK86575.1]
PL38
  Bun01g_09340 [BBK86564.1]
PL42
  Bun01g_00430 [BBK85673.1]
PLnc
  Bun01g_31100 (fragment) [BBK88740.1]
CE4
  Bun01g_06840 (fragment) [BBK86314.1]
CE7
  Bun01g_02690 [BBK85899.1]
CE11
  Bun01g_16620 (Lpxc/fabZ) [BBK87292.1]
CE20
  Bun01g_06800 [BBK86310.1]
CE20+GH43+CBM6
  Bun01g_04010 [BBK86031.1]
CBM20+CBM20+GH77
  Bun01g_00040 [BBK85634.1]
CBM38+GH32
  Bun01g_18170 [BBK87447.1]
CBM50
  Bun01g_00920 [BBK85722.1]
  Bun01g_28350 [BBK88465.1]
CBM50+CBM50+CBM50
  Bun01g_25190 [BBK88149.1]
CBM62
  Bun01g_16120 [BBK87242.1]
CBM98+CBM48+GH13
  Bun01g_19280 [BBK87558.1]
CBMnc
  Bun01g_16110 [BBK87241.1]